Organism: Solanum tuberosum
Source: PotatoCyc table of 20230103 (computationally predicted pathway/genome database)

Steps:
1. D-ribulose 5-phosphate => aldehydo-D-arabinose 5-phosphate (EC 5.3.1.13)
   enzyme: D-arabinose 5-phosphate isomerase, encoded by Soltu.DM.03G019300
2. aldehydo-D-arabinose 5-phosphate <=> D-arabinofuranose 5-phosphate (spontaneous)
3. D-arabinofuranose 5-phosphate + H2O + phosphoenolpyruvate => 3-deoxy-D-manno-octulosonate 8-phosphate + phosphate (EC 2.5.1.55)
   enzyme: 3-deoxy-D-manno-octulosonate 8-phosphate synthase, encoded by Soltu.DM.11G026040
4. 3-deoxy-D-manno-octulosonate 8-phosphate + H2O => 3-deoxy-α-D-manno-2-octulosonate + phosphate (EC 3.1.3.45)
   no enzyme is linked to this step in the database
5. 3-deoxy-α-D-manno-2-octulosonate + CTP => CMP-3-deoxy-β-D-manno-octulosonate + diphosphate (EC 2.7.7.38)
   enzyme: 3-deoxy-manno-octulosonate cytidylyltransferase, encoded by Soltu.DM.07G024360, Soltu.DM.10G002320

Genes (4): Soltu.DM.03G019300, Soltu.DM.11G026040, Soltu.DM.07G024360, Soltu.DM.10G002320

The pathway described above is: CMP-3-deoxy-D-manno-octulosonate biosynthesis

Identifier: PWY-1269
Synonyms: CMP-Kdo biosynthesis I
Pathway class: CMP-3-deoxy-D-manno-octulosonate Biosynthesis
Linked pathways: CMP-3-deoxy-β-D-manno-octulosonate -> Kdo transfer to lipid IVA (E. coli)
Evidence in the reference record: experimental

Summary (from the reference record of this pathway):
This pathway is almost identical to CMP-KDO biosynthesis II (from D-arabinose 5-phosphate), were it not for the first step (D-arabinose 5-phosphate ← D-ribulose 5-phosphate) which has not been shown to exist in plants yet. The existence of a potential arabinose 5-phosphate isomerase has however been postulated, and a gene sharing sequence homology with the E. coli gene (kdsD) encoding this enzyme has been brought forward [PMID 15070398].
